Pyrimidine catabolism in Agrobacterium tumefaciens F2
Subsystem of AGORA2 Agrobacterium tumefaciens F2, a genome-scale metabolic model of Agrobacterium tumefaciens F2, version 2.01. It holds 17 reactions and 16 genes.

1. Cytosine Deaminase (CSND), EC 3.5.4.1
   cytosine + H2O + H+ => Ammonium + uracil  (cytosol)
   Genes: g.23531.CDS.4871

2. dCTP aminohydrolase (dUMP-forming) (DCTPAH)
   dCTP + 2 H2O => dUMP + Ammonium + Diphosphate  (cytosol)
   Genes: g.23531.CDS.85

3. 5-Nucleotidase (dUMP) (NTD1), EC 3.1.3.5, 3.1.3.89
   dUMP + H2O => Deoxyuridine + phosphate  (cytosol)
   Genes: g.23531.CDS.3794 or g.23531.CDS.2435

4. Dihydropyrimidinase (5, 6-Dihydrouracil) (DHPM1), EC 3.5.2.2
   5,6-dihydrouracil + H2O => N-carbamoyl-beta-alaninate + H+  (cytosol)
   Genes: g.23531.CDS.268 or (g.23531.CDS.2814 or g.23531.CDS.3995 or g.23531.CDS.4276)

5. B-Ureidopropionase (UPPN), EC 3.5.1.6
   N-carbamoyl-beta-alaninate + H2O + 2 H+ => beta-alanine + CO2 + Ammonium  (cytosol)
   Genes: g.23531.CDS.660

6. Dihydropyrimidinase (Dihydrothymine) (DHPM2), EC 3.5.2.2
   5,6-dihydrothymine + H2O => 3-Ureidoisobutyrate + H+  (cytosol)
   Genes: g.23531.CDS.268 or (g.23531.CDS.2814 or g.23531.CDS.3995 or g.23531.CDS.4276)

7. Beta-Ureidopropionase (D-3-Amino-Isobutanoate Forming) (BUP2)
   3-Ureidoisobutyrate + H2O + 2 H+ => D-3-Amino-isobutanoate + CO2 + Ammonium  (cytosol)
   Genes: g.23531.CDS.660

8. DUTP Diphosphatase (DUTPDP), EC 3.6.1.-, 3.6.1.23, 3.6.1.9
   dUTP + H2O => dUMP + H+ + Diphosphate  (cytosol)
   Genes: g.23531.CDS.1398 or (g.23531.CDS.381 or g.23531.CDS.2260)

9. 5-Methylcytosine aminohydrolase (MCSNAH1r), EC 3.5.4.1
   5-Methylcytosine + H2O + H+ => Ammonium + Thymine  (cytosol)
   Genes: g.23531.CDS.4871

10. Thymidine Phosphorylase (TMDPP), EC 2.4.2.2, 2.4.2.4
   phosphate + Thymidine <=> 2-Deoxy-D-ribose 1-phosphate + Thymine  (cytosol)
   Genes: g.23531.CDS.931

11. 5-Nucleotidase (dCMP) (NTD3), EC 3.1.3.5, 3.1.3.89
   dCMP + H2O => Deoxycytidine + phosphate  (cytosol)
   Genes: g.23531.CDS.3794

12. Deoxycytidine Deaminase (DCYTD), EC 3.5.4.5
   Deoxycytidine + H2O + H+ => Deoxyuridine + Ammonium  (cytosol)
   Genes: g.23531.CDS.85 or g.23531.CDS.1614

13. 5-Nucleotidase (CMP) (NTD4), EC 3.1.3.5, 3.1.3.91
   CMP + H2O => Cytidine + phosphate  (cytosol)
   Genes: g.23531.CDS.3794

14. Cytidine Deaminase (CYTD), EC 3.5.4.5
   Cytidine + H2O + H+ => Ammonium + Uridine  (cytosol)
   Genes: g.23531.CDS.85 or g.23531.CDS.1614

15. 5-Nucleotidase (dTMP) (NTD5), EC 3.1.3.35, 3.1.3.5, 3.1.3.89
   dTMP + H2O => phosphate + Thymidine  (cytosol)
   Genes: g.23531.CDS.3794

16. P1,P4-Bis(5-nucleosyl)-tetraphosphate nucleotidohydrolase (UP4GH), EC 3.6.1.17
   H2O + P1,P4-Bis(5-uridyl) tetraphosphate; UppppU <=> 2 H+ + UMP + UTP  (cytosol)
   Genes: g.23531.CDS.2267 or g.23531.CDS.4407

17. 5-Nucleotidase (UMP) (NTD2), EC 3.1.3.5
   H2O + UMP => phosphate + Uridine  (cytosol)
   Genes: g.23531.CDS.3794

Genes: g.23531.CDS.660, g.23531.CDS.4871, g.23531.CDS.85, g.23531.CDS.1614, g.23531.CDS.268, g.23531.CDS.2814, g.23531.CDS.3995, g.23531.CDS.4276, g.23531.CDS.1398, g.23531.CDS.381, g.23531.CDS.2260, g.23531.CDS.3794, g.23531.CDS.2435, g.23531.CDS.931, g.23531.CDS.2267, g.23531.CDS.4407